A KEGG organism pathway
Organism: Luteibacter aegosomaticola (Prokaryotes > Bacteria > other Gammaproteobacteria > Luteibacter)
Projected from a reference pathway through KEGG orthologs, so not all of it need apply to this organism.

Reaction sequence 1:
(1) Pyruvate + Thiamin diphosphate => 2-(alpha-Hydroxyethyl)thiamine diphosphate. Pyruvate + Thiamin diphosphate <=> 2-(alpha-Hydroxyethyl)thiamine diphosphate + CO2 (R00014, EC 1.2.4.1). Catalysed by pyruvate dehydrogenase E1 component: aceE (L2Y96_02530).
(2) 2-(alpha-Hydroxyethyl)thiamine diphosphate + Enzyme N6-(lipoyl)lysine <=> [Dihydrolipoyllysine-residue acetyltransferase] S-acetyldihydrolipoyllysine + Thiamin diphosphate (R03270, EC 1.2.4.1). Catalysed by pyruvate dehydrogenase E1 component: aceE.
(3) [Dihydrolipoyllysine-residue acetyltransferase] S-acetyldihydrolipoyllysine => Acetyl-CoA + Enzyme N6-(dihydrolipoyl)lysine. Acetyl-CoA + Enzyme N6-(dihydrolipoyl)lysine <=> CoA + [Dihydrolipoyllysine-residue acetyltransferase] S-acetyldihydrolipoyllysine (R02569, EC 2.3.1.12). Catalysed by pyruvate dehydrogenase E2 component (dihydrolipoyllysine-residue acetyltransferase): aceF (L2Y96_19420).
Alternative to steps 1-3: Pyruvate => Acetyl-CoA. Pyruvate + CoA + NAD+ <=> Acetyl-CoA + CO2 + NADH + H+ (R00209, EC 1.2.1.104). Catalysed by pyruvate dehydrogenase E1 component: aceE; dihydrolipoyl dehydrogenase: lpdA (L2Y96_14065), lpdA (L2Y96_19415); pyruvate dehydrogenase E2 component (dihydrolipoyllysine-residue acetyltransferase): aceF.
(4) Enzyme N6-(dihydrolipoyl)lysine <=> Enzyme N6-(lipoyl)lysine. Enzyme N6-(dihydrolipoyl)lysine + NAD+ <=> Enzyme N6-(lipoyl)lysine + NADH + H+ (R07618, EC 1.8.1.4). Catalysed by dihydrolipoyl dehydrogenase: lpdA.

Reaction sequence 2:
(1) Octanoyl-[acp] => [Lipoyl-carrier protein E2]-N6-octanoyl-L-lysine. Octanoyl-[acp] + Lipoyl-carrier protein E2 <=> [Lipoyl-carrier protein E2]-N6-octanoyl-L-lysine + Acyl-carrier protein (R12427, EC 2.3.1.181). Catalysed by lipoyl(octanoyl) transferase: lipB (L2Y96_19440).
(2) [Lipoyl-carrier protein E2]-N6-octanoyl-L-lysine => Enzyme N6-(dihydrolipoyl)lysine. [Lipoyl-carrier protein E2]-N6-octanoyl-L-lysine + [Fe-S] cluster scaffold protein carrying a [4Fe-4S]2+ cluster + 2 S-Adenosyl-L-methionine + 2 Reduced [2Fe-2S] ferredoxin + 8 H+ <=> Enzyme N6-(dihydrolipoyl)lysine + [Fe-S] cluster scaffold protein + 2 Hydrogen sulfide + 4 Fe2+ + 2 L-Methionine + 2 5'-Deoxyadenosine + 2 Oxidized [2Fe-2S] ferredoxin (R12423, EC 2.8.1.8). Catalysed by lipoyl synthase: lipA (L2Y96_19435).
(3) From the substrate of step 1: Octanoyl-[acp] => [Glycine cleavage system H]-N6-octanoyl-L-lysine. Octanoyl-[acp] + Glycine cleavage system H <=> [Glycine cleavage system H]-N6-octanoyl-L-lysine + Acyl-carrier protein (R12428, EC 2.3.1.181). Catalysed by lipoyl(octanoyl) transferase: lipB.
(4) [Glycine cleavage system H]-N6-octanoyl-L-lysine => Dihydrolipoylprotein. [Glycine cleavage system H]-N6-octanoyl-L-lysine + [Fe-S] cluster scaffold protein carrying a [4Fe-4S]2+ cluster + 2 S-Adenosyl-L-methionine + 2 Reduced [2Fe-2S] ferredoxin + 8 H+ <=> Dihydrolipoylprotein + [Fe-S] cluster scaffold protein + 2 Hydrogen sulfide + 4 Fe2+ + 2 L-Methionine + 2 5'-Deoxyadenosine + 2 Oxidized [2Fe-2S] ferredoxin (R12424, EC 2.8.1.8). Catalysed by lipoyl synthase: lipA.

Reaction sequence 3:
(1) Glycine + Lipoylprotein <=> [Protein]-S8-aminomethyldihydrolipoyllysine + CO2 (R03425, EC 1.4.4.2). Catalysed by glycine cleavage system P protein (glycine dehydrogenase): gcvP (L2Y96_08295).
(2) [Protein]-S8-aminomethyldihydrolipoyllysine + Tetrahydrofolate <=> Dihydrolipoylprotein + 5,10-Methylenetetrahydrofolate + Ammonia (R04125, EC 2.1.2.10). Catalysed by glycine cleavage system T protein (aminomethyltransferase): gcvT (L2Y96_04950).
(3) Dihydrolipoylprotein <=> Lipoylprotein. Dihydrolipoylprotein + NAD+ <=> Lipoylprotein + NADH + H+ (R03815, EC 1.8.1.4). Catalysed by dihydrolipoyl dehydrogenase: lpdA.
(4) From the substrate of step 2: Glycine + Tetrahydrofolate => Ammonia + 5,10-Methylenetetrahydrofolate. Glycine + Tetrahydrofolate + NAD+ <=> 5,10-Methylenetetrahydrofolate + Ammonia + CO2 + NADH + H+ (R01221, EC 1.4.1.27). Catalysed by glycine cleavage system P protein (glycine dehydrogenase): gcvP; dihydrolipoyl dehydrogenase: lpdA; glycine cleavage system T protein (aminomethyltransferase): gcvT; glycine cleavage system H protein: gcvH (L2Y96_04960).

Further reactions:
Links Enzyme N6-(dihydrolipoyl)lysine + 2-Methylpropanoyl-CoA and [Dihydrolipoyllysine-residue (2-methylpropanoyl)transferase] S-(2-methylpropanoyl)dihydrolipoyllysine. 2-Methylpropanoyl-CoA + Enzyme N6-(dihydrolipoyl)lysine <=> CoA + [Dihydrolipoyllysine-residue (2-methylpropanoyl)transferase] S-(2-methylpropanoyl)dihydrolipoyllysine (R02662, EC 2.3.1.168). Catalysed by 2-oxoisovalerate dehydrogenase E2 component (dihydrolipoyl transacylase): L2Y96_04620.
Links Enzyme N6-(dihydrolipoyl)lysine + (S)-2-Methylbutanoyl-CoA and [Dihydrolipoyllysine-residue (2-methylpropanoyl)transferase] S-(2-methylbutanoyl)dihydrolipoyllysine. (S)-2-Methylbutanoyl-CoA + Enzyme N6-(dihydrolipoyl)lysine <=> CoA + [Dihydrolipoyllysine-residue (2-methylpropanoyl)transferase] S-(2-methylbutanoyl)dihydrolipoyllysine (R03174, EC 2.3.1.168). Catalysed by 2-oxoisovalerate dehydrogenase E2 component (dihydrolipoyl transacylase): L2Y96_04620.
Links Enzyme N6-(dihydrolipoyl)lysine + 3-Methylbutanoyl-CoA and [Dihydrolipoyllysine-residue (2-methylpropanoyl)transferase] S-(3-methylbutanoyl)dihydrolipoyllysine. 3-Methylbutanoyl-CoA + Enzyme N6-(dihydrolipoyl)lysine <=> CoA + [Dihydrolipoyllysine-residue (2-methylpropanoyl)transferase] S-(3-methylbutanoyl)dihydrolipoyllysine (R04097, EC 2.3.1.168). Catalysed by 2-oxoisovalerate dehydrogenase E2 component (dihydrolipoyl transacylase): L2Y96_04620.
2-Oxoglutarate + Thiamin diphosphate => 3-Carboxy-1-hydroxypropyl-ThPP. 2-Oxoglutarate + Thiamin diphosphate <=> 3-Carboxy-1-hydroxypropyl-ThPP + CO2 (R00621, EC 1.2.4.2). Catalysed by 2-oxoglutarate dehydrogenase E1 component: L2Y96_14055.
3-Carboxy-1-hydroxypropyl-ThPP + Enzyme N6-(lipoyl)lysine <=> [Dihydrolipoyllysine-residue succinyltransferase] S-succinyldihydrolipoyllysine + Thiamin diphosphate (R03316, EC 1.2.4.2). Catalysed by 2-oxoglutarate dehydrogenase E1 component: L2Y96_14055.
Links Thiamin diphosphate + 3-Methyl-2-oxobutanoic acid and 2-Methyl-1-hydroxypropyl-ThPP. 3-Methyl-2-oxobutanoic acid + Thiamin diphosphate <=> 2-Methyl-1-hydroxypropyl-ThPP + CO2 (R07599, EC 1.2.4.4). Catalysed by 2-oxoisovalerate dehydrogenase E1 component subunit alpha: pdhA (L2Y96_04630); 2-oxoisovalerate dehydrogenase E1 component subunit beta: L2Y96_04625; 2-oxoisovalerate dehydrogenase E1 component: L2Y96_15840.
Links 2-Methyl-1-hydroxypropyl-ThPP + Enzyme N6-(lipoyl)lysine and Thiamin diphosphate + [Dihydrolipoyllysine-residue (2-methylpropanoyl)transferase] S-(2-methylpropanoyl)dihydrolipoyllysine. 2-Methyl-1-hydroxypropyl-ThPP + Enzyme N6-(lipoyl)lysine <=> [Dihydrolipoyllysine-residue (2-methylpropanoyl)transferase] S-(2-methylpropanoyl)dihydrolipoyllysine + Thiamin diphosphate (R07600, EC 1.2.4.4). Catalysed by 2-oxoisovalerate dehydrogenase E1 component subunit alpha: pdhA; 2-oxoisovalerate dehydrogenase E1 component subunit beta: L2Y96_04625; 2-oxoisovalerate dehydrogenase E1 component: L2Y96_15840.
Links Thiamin diphosphate + 4-Methyl-2-oxopentanoate and 3-Methyl-1-hydroxybutyl-ThPP. 4-Methyl-2-oxopentanoate + Thiamin diphosphate <=> 3-Methyl-1-hydroxybutyl-ThPP + CO2 (R07601, EC 1.2.4.4). Catalysed by 2-oxoisovalerate dehydrogenase E1 component subunit alpha: pdhA; 2-oxoisovalerate dehydrogenase E1 component subunit beta: L2Y96_04625; 2-oxoisovalerate dehydrogenase E1 component: L2Y96_15840.
Links 3-Methyl-1-hydroxybutyl-ThPP + Enzyme N6-(lipoyl)lysine and Thiamin diphosphate + [Dihydrolipoyllysine-residue (2-methylpropanoyl)transferase] S-(3-methylbutanoyl)dihydrolipoyllysine. 3-Methyl-1-hydroxybutyl-ThPP + Enzyme N6-(lipoyl)lysine <=> [Dihydrolipoyllysine-residue (2-methylpropanoyl)transferase] S-(3-methylbutanoyl)dihydrolipoyllysine + Thiamin diphosphate (R07602, EC 1.2.4.4). Catalysed by 2-oxoisovalerate dehydrogenase E1 component subunit alpha: pdhA; 2-oxoisovalerate dehydrogenase E1 component subunit beta: L2Y96_04625; 2-oxoisovalerate dehydrogenase E1 component: L2Y96_15840.
Links Thiamin diphosphate + (S)-3-Methyl-2-oxopentanoic acid and 2-Methyl-1-hydroxybutyl-ThPP. (S)-3-Methyl-2-oxopentanoic acid + Thiamin diphosphate <=> 2-Methyl-1-hydroxybutyl-ThPP + CO2 (R07603, EC 1.2.4.4). Catalysed by 2-oxoisovalerate dehydrogenase E1 component subunit alpha: pdhA; 2-oxoisovalerate dehydrogenase E1 component subunit beta: L2Y96_04625; 2-oxoisovalerate dehydrogenase E1 component: L2Y96_15840.
Links 2-Methyl-1-hydroxybutyl-ThPP + Enzyme N6-(lipoyl)lysine and Thiamin diphosphate + [Dihydrolipoyllysine-residue (2-methylpropanoyl)transferase] S-(2-methylbutanoyl)dihydrolipoyllysine. 2-Methyl-1-hydroxybutyl-ThPP + Enzyme N6-(lipoyl)lysine <=> [Dihydrolipoyllysine-residue (2-methylpropanoyl)transferase] S-(2-methylbutanoyl)dihydrolipoyllysine + Thiamin diphosphate (R07604, EC 1.2.4.4). Catalysed by 2-oxoisovalerate dehydrogenase E1 component subunit alpha: pdhA; 2-oxoisovalerate dehydrogenase E1 component subunit beta: L2Y96_04625; 2-oxoisovalerate dehydrogenase E1 component: L2Y96_15840.
[Dihydrolipoyllysine-residue succinyltransferase] S-glutaryldihydrolipoyllysine => Enzyme N6-(dihydrolipoyl)lysine + Glutaryl-CoA. Glutaryl-CoA + Enzyme N6-(dihydrolipoyl)lysine <=> CoA + [Dihydrolipoyllysine-residue succinyltransferase] S-glutaryldihydrolipoyllysine (R02571, EC 2.3.1.61). Catalysed by 2-oxoglutarate dehydrogenase E2 component (dihydrolipoamide succinyltransferase): odhB (L2Y96_14060).
[Dihydrolipoyllysine-residue succinyltransferase] S-succinyldihydrolipoyllysine => Succinyl-CoA + Enzyme N6-(dihydrolipoyl)lysine. Succinyl-CoA + Enzyme N6-(dihydrolipoyl)lysine <=> CoA + [Dihydrolipoyllysine-residue succinyltransferase] S-succinyldihydrolipoyllysine (R02570, EC 2.3.1.61). Catalysed by 2-oxoglutarate dehydrogenase E2 component (dihydrolipoamide succinyltransferase): odhB.

Name of this pathway: Lipoic acid metabolism - Luteibacter aegosomaticola
KEGG pathway laes00785
Class: Metabolism > Metabolism of cofactors and vitamins

Modules complete in this genome:
Glycine cleavage system (M00621)
Pyruvate oxidation, pyruvate => acetyl-CoA (M00307)
Lipoic acid biosynthesis, plants and bacteria, octanoyl-ACP => dihydrolipoyl-E2/H (M00881)
